EMBL GEMs Tanticharoenia sakaeratensis NBRC 103193: Glycerophospholipid metabolism
Organism: Tanticharoenia sakaeratensis NBRC 103193
118 reactions and 20 genes.
The model file names no subsystems; reactions are grouped by the subsystem or pathway that their identifiers have in BiGG, VMH, KEGG or MetaCyc, so a group may be only a fragment of its pathway.

reaction | equation | compartment | EC | gene rule | PMID
2-acyl-glycerophospho-ethanolamine acyltransferase (n-C12:0) | 2-Acyl-sn-glycero-3-phosphoethanolamine (n-C12:0) + ATP + Dodecanoate (n-C12:0) => AMP + Phosphatidylethanolamine (didodecanoyl, n-C12:0) + Diphosphate | cytosol | - | - | -
2-acyl-glycerophospho-ethanolamine acyltransferase (n-C14:0) | 2-Acyl-sn-glycero-3-phosphoethanolamine (n-C14:0) + ATP + Tetradecanoate (n-C14:0) => AMP + Phosphatidylethanolamine (ditetradecanoyl, n-C14:0) + Diphosphate | cytosol | - | - | -
Acyl-(acyl carrier protein):phosphate acyltransferase (C12:0) | Dodecanoyl-ACP (n-C12:0ACP) + H+ + Phosphate => Acyl carrier protein + Dodecanoly-phosphate (n-C12:0) | cytosol | - | WP_084712312.1 or (WP_048847936.1 and WP_084712312.1) | -
Acyl-phosphate:glycerol-3-phosphate acyltransferase (C12:0) | Dodecanoly-phosphate (n-C12:0) + Glycerol 3-phosphate => 1-dodecanoyl-sn-glycerol 3-phosphate + H+ + Phosphate | cytosol | - | WP_048846314.1 | -
1-tetradecanoyl-sn-glycerol 3-phosphate O-acyltransferase (n-C12:0) | 1-dodecanoyl-sn-glycerol 3-phosphate + Dodecanoyl-ACP (n-C12:0ACP) => Acyl carrier protein + 1,2-didodecanoyl-sn-glycerol 3-phosphate | cytosol | 2.3.1.51 | WP_048847867.1 or WP_084712047.1 or WP_084712209.1 | -
CDP-diacylglycerol synthetase (n-C12:0) | CTP + H+ + 1,2-didodecanoyl-sn-glycerol 3-phosphate => CDP-1,2-didodecanoylglycerol + Diphosphate | cytosol | 2.7.7.41 | WP_048848855.1 | -
CDP-Diacylglycerol pyrophostatase (n-C12:0) | CDP-1,2-didodecanoylglycerol + H2O => CMP + 2 H+ + 1,2-didodecanoyl-sn-glycerol 3-phosphate | cytosol | 3.6.1.26 | WP_084712110.1 | -
Phosphatidylglycerol synthase (n-C12:0) | CDP-1,2-didodecanoylglycerol + Glycerol 3-phosphate => CMP + H+ + Phosphatidylglycerophosphate (didodecanoyl, n-C12:0) | cytosol | 2.7.8.5 | WP_048847147.1 | -
Phosphatidylglycerol phosphate phosphatase (n-C14:0) | H2O + Phosphatidylglycerophosphate (didodecanoyl, n-C12:0) => Phosphatidylglycerol (didodecanoyl, n-C12:0) + Phosphate | cytosol | 3.1.3.27 | - | -
Acyl-(acyl carrier protein):phosphate acyltransferase (C14:0) | H+ + Myristoyl-ACP (n-C14:0ACP) + Phosphate => Acyl carrier protein + Tetradecanoyl-phosphate (n-C14:0) | cytosol | - | WP_084712312.1 or (WP_048847936.1 and WP_084712312.1) | -
Acyl-phosphate:glycerol-3-phosphate acyltransferase (C14:0) | Glycerol 3-phosphate + Tetradecanoyl-phosphate (n-C14:0) => 1-tetradecanoyl-sn-glycerol 3-phosphate + H+ + Phosphate | cytosol | - | WP_048846314.1 | -
1-tetradecanoyl-sn-glycerol 3-phosphate O-acyltransferase (n-C14:0) | 1-tetradecanoyl-sn-glycerol 3-phosphate + Myristoyl-ACP (n-C14:0ACP) => Acyl carrier protein + 1,2-ditetradecanoyl-sn-glycerol 3-phosphate | cytosol | 2.3.1.51 | WP_048847867.1 or WP_084712209.1 | -
CDP-diacylglycerol synthetase (n-C14:0) | CTP + H+ + 1,2-ditetradecanoyl-sn-glycerol 3-phosphate => CDP-1,2-ditetradecanoylglycerol + Diphosphate | cytosol | 2.7.7.41 | WP_048848855.1 | -
CDP-Diacylglycerol pyrophostatase (n-C14:0) | CDP-1,2-ditetradecanoylglycerol + H2O => CMP + 2 H+ + 1,2-ditetradecanoyl-sn-glycerol 3-phosphate | cytosol | 3.6.1.26 | WP_084712110.1 | -
Phosphatidylglycerol synthase (n-C14:0) | CDP-1,2-ditetradecanoylglycerol + Glycerol 3-phosphate => CMP + H+ + Phosphatidylglycerophosphate (ditetradecanoyl, n-C14:0) | cytosol | - | WP_048847147.1 | -
Phosphatidylglycerol phosphate phosphatase (n-C14:0) | H2O + Phosphatidylglycerophosphate (ditetradecanoyl, n-C14:0) => Phosphatidylglycerol (ditetradecanoyl, n-C14:0) + Phosphate | cytosol | - | - | -
Acyl-(acyl carrier protein):phosphate acyltransferase (C14:1) | H+ + Phosphate + Cis-tetradec-7-enoyl-[acyl-carrier protein] (n-C14:1) => Acyl carrier protein + Tetradecanoyl-phosphate (n-C14:1) | cytosol | - | WP_084712312.1 or (WP_048847936.1 and WP_084712312.1) | -
Acyl-phosphate:glycerol-3-phosphate acyltransferase (C14:1) | Glycerol 3-phosphate + Tetradecanoyl-phosphate (n-C14:1) => 1-tetradec-7-enoyl-sn-glycerol 3-phosphate + H+ + Phosphate | cytosol | - | WP_048846314.1 | -
1-tetradec-7-enoyl-sn-glycerol 3-phosphate O-acyltransferase (n-C14:1) | 1-tetradec-7-enoyl-sn-glycerol 3-phosphate + Cis-tetradec-7-enoyl-[acyl-carrier protein] (n-C14:1) => Acyl carrier protein + 1,2-ditetradec-7-enoyl-sn-glycerol 3-phosphate | cytosol | 2.3.1.51 | WP_048847867.1 | -
CDP-diacylglycerol synthetase (n-C14:1) | CTP + H+ + 1,2-ditetradec-7-enoyl-sn-glycerol 3-phosphate => CDP-1,2-ditetradec-7-enoylglycerol + Diphosphate | cytosol | 2.7.7.41 | WP_048848855.1 | -
CDP-Diacylglycerol pyrophostatase (n-C14:1) | CDP-1,2-ditetradec-7-enoylglycerol + H2O => CMP + 2 H+ + 1,2-ditetradec-7-enoyl-sn-glycerol 3-phosphate | cytosol | 3.6.1.26 | WP_084712110.1 | -
Phosphatidylglycerol synthase (n-C14:1) | CDP-1,2-ditetradec-7-enoylglycerol + Glycerol 3-phosphate => CMP + H+ + Phosphatidylglycerophosphate (ditetradec-7-enoyl, n-C14:1) | cytosol | - | WP_048847147.1 | -
Phosphatidylglycerol phosphate phosphatase (n-C14:1) | H2O + Phosphatidylglycerophosphate (ditetradec-7-enoyl, n-C14:1) => Phosphatidylglycerol (ditetradec-7-enoyl, n-C14:1) + Phosphate | cytosol | - | - | -
Acyl-(acyl carrier protein):phosphate acyltransferase (C16:0) | H+ + Palmitoyl-ACP (n-C16:0ACP) + Phosphate => Acyl carrier protein + Hexadecanoyl-phosphate (n-C16:0) | cytosol | - | WP_084712312.1 or (WP_048847936.1 and WP_084712312.1) | -
Acyl-phosphate:glycerol-3-phosphate acyltransferase (C16:0) | Glycerol 3-phosphate + Hexadecanoyl-phosphate (n-C16:0) => 1-hexadecanoyl-sn-glycerol 3-phosphate + H+ + Phosphate | cytosol | - | WP_048846314.1 | -
1-hexadecanoyl-sn-glycerol 3-phosphate O-acyltransferase (n-C16:0) | 1-hexadecanoyl-sn-glycerol 3-phosphate + Palmitoyl-ACP (n-C16:0ACP) => Acyl carrier protein + 1,2-dihexadecanoyl-sn-glycerol 3-phosphate | cytosol | 2.3.1.51 | WP_048847867.1 or WP_084712047.1 or WP_084712209.1 | -
CDP-diacylglycerol synthetase (n-C16:0) | CTP + H+ + 1,2-dihexadecanoyl-sn-glycerol 3-phosphate => CDP-1,2-dihexadecanoylglycerol + Diphosphate | cytosol | 2.7.7.41 | WP_048848855.1 | -
CDP-Diacylglycerol pyrophostatase (n-C16:0) | CDP-1,2-dihexadecanoylglycerol + H2O => CMP + 2 H+ + 1,2-dihexadecanoyl-sn-glycerol 3-phosphate | cytosol | 3.6.1.26 | WP_084712110.1 | -
Phosphatidate phosphatase (n-C16:0) | H2O + 1,2-dihexadecanoyl-sn-glycerol 3-phosphate => 1,2-Diacyl-sn-glycerol (dihexadecanoyl, n-C16:0) + Phosphate | cytosol | 3.1.3.4 | WP_048851101.1 | -
Diacylglycerol kinase (n-C16:0) | 1,2-Diacyl-sn-glycerol (dihexadecanoyl, n-C16:0) + ATP => ADP + H+ + 1,2-dihexadecanoyl-sn-glycerol 3-phosphate | cytosol | 2.7.1.107 | WP_048850836.1 | -
CDPPT160 | CDP-1,2-dihexadecanoylglycerol + Myo-Inositol => CMP + H+ + Phosphatidyl 1D myo inositol | cytosol | - | - | -
Phosphatidylglycerol synthase (n-C16:0) | CDP-1,2-dihexadecanoylglycerol + Glycerol 3-phosphate => CMP + H+ + Phosphatidylglycerophosphate (dihexadecanoyl, n-C16:0) | cytosol | 2.7.8.5 | WP_048847147.1 | -
Phosphatidylglycerol phosphate phosphatase (n-C16:0) | H2O + Phosphatidylglycerophosphate (dihexadecanoyl, n-C16:0) => Phosphatidylglycerol (dihexadecanoyl, n-C16:0) + Phosphate | cytosol | 3.1.3.27 | - | -
Phosphatidylserine syntase (n-C16:0) | CDP-1,2-dihexadecanoylglycerol + L-Serine => CMP + H+ + Phosphatidylserine (dihexadecanoyl, n-C16:0) | cytosol | 2.7.8.8 | WP_084712079.1 | -
Phosphatidylserine decarboxylase (n-C16:0) | H+ + Phosphatidylserine (dihexadecanoyl, n-C16:0) => CO2 + Phosphatidylethanolamine (dihexadecanoyl, n-C16:0) | cytosol | 4.1.1.65 | WP_048848066.1 | -
Acyl-(acyl carrier protein):phosphate acyltransferase (C16:1) | H+ + Cis-hexadec-9-enoyl-[acyl-carrier protein] (n-C16:1) + Phosphate => Acyl carrier protein + Hexadecanoyl-phosphate (n-C16:1) | cytosol | - | WP_084712312.1 or (WP_048847936.1 and WP_084712312.1) | -
Acyl-phosphate:glycerol-3-phosphate acyltransferase (C16:1) | Glycerol 3-phosphate + Hexadecanoyl-phosphate (n-C16:1) => 1-hexadec-9-enoyl-sn-glycerol 3-phosphate + H+ + Phosphate | cytosol | - | WP_048846314.1 | -
1-hexadec-7-enoyl-sn-glycerol 3-phosphate O-acyltransferase (n-C16:1) | 1-hexadec-9-enoyl-sn-glycerol 3-phosphate + Cis-hexadec-9-enoyl-[acyl-carrier protein] (n-C16:1) => Acyl carrier protein + 1,2-dihexadec-9-enoyl-sn-glycerol 3-phosphate | cytosol | 2.3.1.51 | WP_048847867.1 or WP_084712047.1 or WP_084712209.1 | -
CDP-diacylglycerol synthetase (n-C16:1) | CTP + H+ + 1,2-dihexadec-9-enoyl-sn-glycerol 3-phosphate => CDP-1,2-dihexadec-9-enoylglycerol + Diphosphate | cytosol | 2.7.7.41 | WP_048848855.1 | -
CDP-Diacylglycerol pyrophostatase (n-C16:1) | CDP-1,2-dihexadec-9-enoylglycerol + H2O => CMP + 2 H+ + 1,2-dihexadec-9-enoyl-sn-glycerol 3-phosphate | cytosol | 3.6.1.26 | WP_084712110.1 | -
Phosphatidylglycerol synthase (n-C16:1) | CDP-1,2-dihexadec-9-enoylglycerol + Glycerol 3-phosphate => CMP + H+ + Phosphatidylglycerophosphate (dihexadec-9-enoyl, n-C16:1) | cytosol | 2.7.8.5 | WP_048847147.1 | -
Phosphatidylglycerol phosphate phosphatase (n-C16:1) | H2O + Phosphatidylglycerophosphate (dihexadec-9-enoyl, n-C16:1) => Phosphatidylglycerol (dihexadec-9-enoyl, n-C16:1) + Phosphate | cytosol | 3.1.3.27 | - | -
Acyl-(acyl carrier protein):phosphate acyltransferase (C18:0) | H+ + Octadecanoyl-ACP (n-C18:0ACP) + Phosphate => Acyl carrier protein + Octadecanoyl-phosphate (n-C18:0) | cytosol | - | WP_084712312.1 or (WP_048847936.1 and WP_084712312.1) | -
Acyl-phosphate:glycerol-3-phosphate acyltransferase (C18:0) | Glycerol 3-phosphate + Octadecanoyl-phosphate (n-C18:0) => 1-octadecanoyl-sn-glycerol 3-phosphate + H+ + Phosphate | cytosol | - | WP_048846314.1 | -
1-octadecanoyl-sn-glycerol 3-phosphate O-acyltransferase (n-C18:0) | 1-octadecanoyl-sn-glycerol 3-phosphate + Octadecanoyl-ACP (n-C18:0ACP) => Acyl carrier protein + 1,2-dioctadecanoyl-sn-glycerol 3-phosphate | cytosol | 2.3.1.51 | WP_048847867.1 or WP_084712047.1 or WP_084712209.1 | -
CDP-diacylglycerol synthetase (n-C18:0) | CTP + H+ + 1,2-dioctadecanoyl-sn-glycerol 3-phosphate => CDP-1,2-dioctadecanoylglycerol + Diphosphate | cytosol | 2.7.7.41 | WP_048848855.1 | -
CDP-Diacylglycerol pyrophostatase (n-C18:0) | CDP-1,2-dioctadecanoylglycerol + H2O => CMP + 2 H+ + 1,2-dioctadecanoyl-sn-glycerol 3-phosphate | cytosol | 3.6.1.26 | WP_084712110.1 | -
Phosphatidylglycerol synthase (n-C18:0) | CDP-1,2-dioctadecanoylglycerol + Glycerol 3-phosphate => CMP + H+ + Phosphatidylglycerophosphate (dioctadecanoyl, n-C18:0) | cytosol | 2.7.8.5 | WP_048847147.1 | -
Phosphatidylglycerol phosphate phosphatase (n-C18:0) | H2O + Phosphatidylglycerophosphate (dioctadecanoyl, n-C18:0) => Phosphatidylglycerol (dioctadecanoyl, n-C18:0) + Phosphate | cytosol | 3.1.3.27 | - | -
Phosphatidylserine syntase (n-C18:0) | CDP-1,2-dioctadecanoylglycerol + L-Serine => CMP + H+ + Phosphatidylserine (dioctadecanoyl, n-C18:0) | cytosol | 2.7.8.8 | WP_084712079.1 | -
Phosphatidylserine decarboxylase (n-C18:0) | H+ + Phosphatidylserine (dioctadecanoyl, n-C18:0) => CO2 + Phosphatidylethanolamine (dioctadecanoyl, n-C18:0) | cytosol | 4.1.1.65 | WP_048848066.1 | -
Acyl-(acyl carrier protein):phosphate acyltransferase (C18:1) | H+ + Cis-octadec-11-enoyl-[acyl-carrier protein] (n-C18:1) + Phosphate => Acyl carrier protein + Octadecanoyl-phosphate (n-C18:1) | cytosol | - | WP_084712312.1 or (WP_048847936.1 and WP_084712312.1) | -
Acyl-phosphate:glycerol-3-phosphate acyltransferase (C18:1) | Glycerol 3-phosphate + Octadecanoyl-phosphate (n-C18:1) => 1-octadec-11-enoyl-sn-glycerol 3-phosphate + H+ + Phosphate | cytosol | - | WP_048846314.1 | -
1-octadec-7-enoyl-sn-glycerol 3-phosphate O-acyltransferase (n-C18:1) | 1-octadec-11-enoyl-sn-glycerol 3-phosphate + Cis-octadec-11-enoyl-[acyl-carrier protein] (n-C18:1) => Acyl carrier protein + 1,2-dioctadec-11-enoyl-sn-glycerol 3-phosphate | cytosol | 2.3.1.51 | WP_048847867.1 or WP_084712047.1 or WP_084712209.1 | -
CDP-diacylglycerol synthetase (n-C18:1) | CTP + H+ + 1,2-dioctadec-11-enoyl-sn-glycerol 3-phosphate => CDP-1,2-dioctadec-11-enoylglycerol + Diphosphate | cytosol | 2.7.7.41 | WP_048848855.1 | -
CDP-Diacylglycerol pyrophostatase (n-C18:1) | CDP-1,2-dioctadec-11-enoylglycerol + H2O => CMP + 2 H+ + 1,2-dioctadec-11-enoyl-sn-glycerol 3-phosphate | cytosol | 3.6.1.26 | WP_084712110.1 | -
Phosphatidylglycerol synthase (n-C18:1) | CDP-1,2-dioctadec-11-enoylglycerol + Glycerol 3-phosphate => CMP + H+ + Phosphatidylglycerophosphate (dioctadec-11-enoyl, n-C18:1) | cytosol | 2.7.8.5 | WP_048847147.1 | -
Phosphatidylglycerol phosphate phosphatase (n-C18:1) | H2O + Phosphatidylglycerophosphate (dioctadec-11-enoyl, n-C18:1) => Phosphatidylglycerol (dioctadec-11-enoyl, n-C18:1) + Phosphate | cytosol | 3.1.3.27 | - | -
Phosphatidylserine syntase (n-C18:1) | CDP-1,2-dioctadec-11-enoylglycerol + L-Serine => CMP + H+ + Phosphatidylserine (dioctadec-11-enoyl, n-C18:1) | cytosol | 2.7.8.8 | - | -
Phosphatidylserine decarboxylase (n-C18:1) | H+ + Phosphatidylserine (dioctadec-11-enoyl, n-C18:1) => CO2 + Phosphatidylethanolamine (dioctadec-11-enoyl, n-C18:1) | cytosol | 4.1.1.65 | - | -
Diacylglycerol kinase (n-C12:0) | 1,2-Diacyl-sn-glycerol (didodecanoyl, n-C12:0) + ATP => ADP + H+ + 1,2-didodecanoyl-sn-glycerol 3-phosphate | cytosol | - | WP_048850836.1 | -
Diacylglycerol kinase (n-C14:0) | 1,2-Diacyl-sn-glycerol (ditetradecanoyl, n-C14:0) + ATP => ADP + H+ + 1,2-ditetradecanoyl-sn-glycerol 3-phosphate | cytosol | - | WP_048850836.1 | -
Diacylglycerol kinase (n-C14:1) | 1,2-Diacyl-sn-glycerol (ditetradec-7-enoyl, n-C14:1) + ATP => ADP + H+ + 1,2-ditetradec-7-enoyl-sn-glycerol 3-phosphate | cytosol | - | WP_048850836.1 | -
Diacylglycerol kinase (n-C16:1) | 1,2-Diacyl-sn-glycerol (dihexadec-9-enoyl, n-C16:1) + ATP => ADP + H+ + 1,2-dihexadec-9-enoyl-sn-glycerol 3-phosphate | cytosol | - | WP_048850836.1 | -
Diacylglycerol kinase (n-C18:0) | 1,2-Diacyl-sn-glycerol (dioctadecanoyl, n-C18:0) + ATP => ADP + H+ + 1,2-dioctadecanoyl-sn-glycerol 3-phosphate | cytosol | - | WP_048850836.1 | -
Diacylglycerol kinase (n-C18:1) | 1,2-Diacyl-sn-glycerol (dioctadec-11-enoyl, n-C18:1) + ATP => ADP + H+ + 1,2-dioctadec-11-enoyl-sn-glycerol 3-phosphate | cytosol | - | WP_048850836.1 | -
Glycerophosphodiester phosphodiesterase (Glycerophosphoethanolamine) | Sn-Glycero-3-phosphoethanolamine + H2O => Ethanolamine + Glycerol 3-phosphate + H+ | cytosol | 3.1.4.46 | WP_048849959.1 or WP_084712108.1 | -
Glycerol-3-phosphate dehydrogenase (NAD) | Glycerol 3-phosphate + NAD+ <=> Dihydroxyacetone phosphate + H+ + NADH | cytosol | 1.1.1.94 | WP_048848314.1 or WP_084712198.1 | -
Glycerophosphodiester phosphodiesterase (Glycerophosphoglycerol) | Glycerophosphoglycerol + H2O => Glycerol + Glycerol 3-phosphate + H+ | cytosol | 3.1.4.46 | WP_084712108.1 | -
Phosphatidylglycerol phosphate phosphatase (periplasm, n-C14:0) | H2O + Phosphatidylglycerophosphate (didodecanoyl, n-C12:0) => Phosphatidylglycerol (didodecanoyl, n-C12:0) + Phosphate | periplasm | 3.1.3.27 | - | -
Cardiolipin synthase (periplasmic, n-C12:0) | 2 Phosphatidylglycerol (didodecanoyl, n-C12:0) <=> Cardiolipin (tetradodecanoyl, n-C12:0) + Glycerol | periplasm | - | WP_048849847.1 or WP_048850524.1 | -
Cardiolipin hydrolase (periplasm, n-C12:0) | Cardiolipin (tetradodecanoyl, n-C12:0) + H2O => H+ + 1,2-didodecanoyl-sn-glycerol 3-phosphate + Phosphatidylglycerol (didodecanoyl, n-C12:0) | periplasm | - | - | -
Phosphatidate phosphatase (periplasmic, n-C12:0) | H2O + 1,2-didodecanoyl-sn-glycerol 3-phosphate => 1,2-Diacyl-sn-glycerol (didodecanoyl, n-C12:0) + Phosphate | periplasm | - | - | -
Phospholipase A2 (phosphatidate, n-C12:0) (periplasm) | H2O + 1,2-didodecanoyl-sn-glycerol 3-phosphate => 1-dodecanoyl-sn-glycerol 3-phosphate + Dodecanoate (n-C12:0) + H+ | periplasm | 3.1.1.4 | - | -
Lysophospholipase L1 (2-acylglycerophosphotidate, n-C12:0) (periplasm) | 1-dodecanoyl-sn-glycerol 3-phosphate + H2O => Dodecanoate (n-C12:0) + Glycerol 3-phosphate + H+ | periplasm | 3.1.1.5 | WP_084712380.1 | -
Cardiolipin synthase (periplasmic, n-C14:0) | 2 Phosphatidylglycerol (ditetradecanoyl, n-C14:0) <=> Cardiolipin (tetratetradecanoyl, n-C14:0) + Glycerol | periplasm | - | WP_048849847.1 or WP_048850524.1 | -
Cardiolipin hydrolase (periplasm, n-C14:0) | Cardiolipin (tetratetradecanoyl, n-C14:0) + H2O => H+ + 1,2-ditetradecanoyl-sn-glycerol 3-phosphate + Phosphatidylglycerol (ditetradecanoyl, n-C14:0) | periplasm | - | - | -
Phosphatidate phosphatase (periplasmic, n-C14:0) | H2O + 1,2-ditetradecanoyl-sn-glycerol 3-phosphate => 1,2-Diacyl-sn-glycerol (ditetradecanoyl, n-C14:0) + Phosphate | periplasm | - | - | -
Phospholipase A2 (phosphatidate, n-C14:0) (periplasm) | H2O + 1,2-ditetradecanoyl-sn-glycerol 3-phosphate => 1-tetradecanoyl-sn-glycerol 3-phosphate + H+ + Tetradecanoate (n-C14:0) | periplasm | 3.1.1.4 | - | -
Lysophospholipase L1 (2-acylglycerophosphotidate, n-C14:0) (periplasm) | 1-tetradecanoyl-sn-glycerol 3-phosphate + H2O => Glycerol 3-phosphate + H+ + Tetradecanoate (n-C14:0) | periplasm | 3.1.1.5 | WP_084712380.1 | -
Cardiolipin synthase (periplasmic, n-C14:1) | 2 Phosphatidylglycerol (ditetradec-7-enoyl, n-C14:1) <=> Cardiolipin (tetratetradec-7-enoyl, n-C14:1) + Glycerol | periplasm | - | WP_048849847.1 or WP_048850524.1 | -
Cardiolipin hydrolase (periplasm, n-C14:1) | Cardiolipin (tetratetradec-7-enoyl, n-C14:1) + H2O => H+ + 1,2-ditetradec-7-enoyl-sn-glycerol 3-phosphate + Phosphatidylglycerol (ditetradec-7-enoyl, n-C14:1) | periplasm | - | - | -
Phosphatidate phosphatase (periplasmic, n-C14:1) | H2O + 1,2-ditetradec-7-enoyl-sn-glycerol 3-phosphate => 1,2-Diacyl-sn-glycerol (ditetradec-7-enoyl, n-C14:1) + Phosphate | periplasm | - | - | -
Phospholipase A2 (phosphatidate, n-C14:1) (periplasm) | H2O + 1,2-ditetradec-7-enoyl-sn-glycerol 3-phosphate => 1-tetradec-7-enoyl-sn-glycerol 3-phosphate + H+ + Tetradecenoate (n-C14:1) | periplasm | 3.1.1.4 | - | -
Lysophospholipase L1 (2-acylglycerophosphotidate, n-C14:1) (periplasm) | 1-tetradec-7-enoyl-sn-glycerol 3-phosphate + H2O => Glycerol 3-phosphate + H+ + Tetradecenoate (n-C14:1) | periplasm | 3.1.1.5 | WP_084712380.1 | -
Cardiolipin synthase (periplasmic, n-C16:0) | 2 Phosphatidylglycerol (dihexadecanoyl, n-C16:0) <=> Cardiolipin (tetrahexadecanoyl, n-C16:0) + Glycerol | periplasm | - | WP_048849847.1 or WP_048850524.1 | -
Cardiolipin hydrolase (periplasm, n-C16:0) | Cardiolipin (tetrahexadecanoyl, n-C16:0) + H2O => H+ + 1,2-dihexadecanoyl-sn-glycerol 3-phosphate + Phosphatidylglycerol (dihexadecanoyl, n-C16:0) | periplasm | - | - | -
Phospholipase A2 (phosphatidate, n-C16:0) (periplasm) | H2O + 1,2-dihexadecanoyl-sn-glycerol 3-phosphate => 1-hexadecanoyl-sn-glycerol 3-phosphate + H+ + Hexadecanoate (n-C16:0) | periplasm | 3.1.1.4 | - | -
Lysophospholipase L1 (2-acylglycerophosphotidate, n-C16:0) (periplasm) | 1-hexadecanoyl-sn-glycerol 3-phosphate + H2O => Glycerol 3-phosphate + H+ + Hexadecanoate (n-C16:0) | periplasm | 3.1.1.5 | WP_084712380.1 | -
Phospholipase A2 (phosphatidylglycerol, n-C16:0) (periplasm) | H2O + Phosphatidylglycerol (dihexadecanoyl, n-C16:0) => 1-Acyl-sn-glycero-3-phosphoglycerol (n-C16:0) + H+ + Hexadecanoate (n-C16:0) | periplasm | - | - | -
Lysophospholipase L1 (2-acylglycerophosphoglycerol, n-C16:0) (periplasm) | 1-Acyl-sn-glycero-3-phosphoglycerol (n-C16:0) + H2O => Glycerophosphoglycerol + H+ + Hexadecanoate (n-C16:0) | periplasm | - | WP_084712380.1 | -
Cardiolipin synthase (periplasmic, n-C16:1) | 2 Phosphatidylglycerol (dihexadec-9-enoyl, n-C16:1) <=> Cardiolipin (tetrahexadec-9-enoyl, n-C16:1) + Glycerol | periplasm | - | WP_048849847.1 or WP_048850524.1 | -
Cardiolipin hydrolase (periplasm, n-C16:1) | Cardiolipin (tetrahexadec-9-enoyl, n-C16:1) + H2O => H+ + 1,2-dihexadec-9-enoyl-sn-glycerol 3-phosphate + Phosphatidylglycerol (dihexadec-9-enoyl, n-C16:1) | periplasm | - | - | -
Phosphatidate phosphatase (periplasmic, n-C16:1) | H2O + 1,2-dihexadec-9-enoyl-sn-glycerol 3-phosphate => 1,2-Diacyl-sn-glycerol (dihexadec-9-enoyl, n-C16:1) + Phosphate | periplasm | - | - | -
Phospholipase A2 (phosphatidate, n-C16:1) (periplasm) | H2O + 1,2-dihexadec-9-enoyl-sn-glycerol 3-phosphate => 1-hexadec-9-enoyl-sn-glycerol 3-phosphate + H+ + Hexadecenoate (n-C16:1) | periplasm | - | - | -
Lysophospholipase L1 (2-acylglycerophosphotidate, n-C16:1) (periplasm) | 1-hexadec-9-enoyl-sn-glycerol 3-phosphate + H2O => Glycerol 3-phosphate + H+ + Hexadecenoate (n-C16:1) | periplasm | - | WP_084712380.1 | -
Cardiolipin synthase (periplasmic, n-C18:0) | 2 Phosphatidylglycerol (dioctadecanoyl, n-C18:0) <=> Cardiolipin (tetraoctadecanoyl, n-C18:0) + Glycerol | periplasm | - | WP_048849847.1 or WP_048850524.1 | -
Cardiolipin hydrolase (periplasm, n-C18:0) | Cardiolipin (tetraoctadecanoyl, n-C18:0) + H2O => H+ + 1,2-dioctadecanoyl-sn-glycerol 3-phosphate + Phosphatidylglycerol (dioctadecanoyl, n-C18:0) | periplasm | - | - | -
Phosphatidate phosphatase (periplasmic, n-C18:0) | H2O + 1,2-dioctadecanoyl-sn-glycerol 3-phosphate => 1,2-Diacyl-sn-glycerol (dioctadecanoyl, n-C18:0) + Phosphate | periplasm | - | - | -
Cardiolipin synthase (periplasmic, n-C18:1) | 2 Phosphatidylglycerol (dioctadec-11-enoyl, n-C18:1) <=> Cardiolipin (tetraoctadec-11-enoyl, n-C18:1) + Glycerol | periplasm | - | WP_048849847.1 or WP_048850524.1 | -
Cardiolipin hydrolase (periplasm, n-C18:1) | Cardiolipin (tetraoctadec-11-enoyl, n-C18:1) + H2O => H+ + 1,2-dioctadec-11-enoyl-sn-glycerol 3-phosphate + Phosphatidylglycerol (dioctadec-11-enoyl, n-C18:1) | periplasm | - | - | -
Phosphatidate phosphatase (periplasmic, n-C18:1) | H2O + 1,2-dioctadec-11-enoyl-sn-glycerol 3-phosphate => 1,2-Diacyl-sn-glycerol (dioctadec-11-enoyl, n-C18:1) + Phosphate | periplasm | - | - | -
Phospholipase A2 (phosphatidate, n-C18:1) (periplasm) | H2O + 1,2-dioctadec-11-enoyl-sn-glycerol 3-phosphate => 1-octadec-11-enoyl-sn-glycerol 3-phosphate + H+ + Octadecenoate (n-C18:1) | periplasm | - | - | -
Lysophospholipase L1 (2-acylglycerophosphotidate, n-C18:1) (periplasm) | 1-octadec-11-enoyl-sn-glycerol 3-phosphate + H2O => Glycerol 3-phosphate + H+ + Octadecenoate (n-C18:1) | periplasm | - | WP_084712380.1 | -
Phosphatidylglycerol phosphate phosphatase (periplasm, n-C14:0) | H2O + Phosphatidylglycerophosphate (ditetradecanoyl, n-C14:0) => Phosphatidylglycerol (ditetradecanoyl, n-C14:0) + Phosphate | periplasm | - | - | -
Phosphatidylglycerol phosphate phosphatase (periplasm, n-C14:1) | H2O + Phosphatidylglycerophosphate (ditetradec-7-enoyl, n-C14:1) => Phosphatidylglycerol (ditetradec-7-enoyl, n-C14:1) + Phosphate | periplasm | - | - | -
Phosphatidylglycerol phosphate phosphatase (periplasm, n-C16:0) | H2O + Phosphatidylglycerophosphate (dihexadecanoyl, n-C16:0) => Phosphatidylglycerol (dihexadecanoyl, n-C16:0) + Phosphate | periplasm | 3.1.3.27 | - | -
Phosphatidylglycerol phosphate phosphatase (periplasm, n-C16:1) | H2O + Phosphatidylglycerophosphate (dihexadec-9-enoyl, n-C16:1) => Phosphatidylglycerol (dihexadec-9-enoyl, n-C16:1) + Phosphate | periplasm | 3.1.3.27 | - | -
Phosphatidylglycerol phosphate phosphatase (periplasm, n-C18:0) | H2O + Phosphatidylglycerophosphate (dioctadecanoyl, n-C18:0) => Phosphatidylglycerol (dioctadecanoyl, n-C18:0) + Phosphate | periplasm | 3.1.3.27 | - | -
Phosphatidylglycerol phosphate phosphatase (periplasm, n-C18:1) | H2O + Phosphatidylglycerophosphate (dioctadec-11-enoyl, n-C18:1) => Phosphatidylglycerol (dioctadec-11-enoyl, n-C18:1) + Phosphate | periplasm | 3.1.3.27 | - | -
Phospholipase A1 (phosphatidylethanolamine, n-C12:0) (periplasm) | H2O + Phosphatidylethanolamine (didodecanoyl, n-C12:0) => 2-Acyl-sn-glycero-3-phosphoethanolamine (n-C12:0) + Dodecanoate (n-C12:0) + H+ | periplasm | - | - | -
Phospholipase A1 (phosphatidylethanolamine, n-C14:0) (periplasm) | H2O + Phosphatidylethanolamine (ditetradecanoyl, n-C14:0) => 2-Acyl-sn-glycero-3-phosphoethanolamine (n-C14:0) + H+ + Tetradecanoate (n-C14:0) | periplasm | - | - | -
Phospholipase A2 (phosphatidylethanolamine, n-C16:0) (periplasm) | H2O + Phosphatidylethanolamine (dihexadecanoyl, n-C16:0) => 1-Acyl-sn-glycero-3-phosphoethanolamine (n-C16:0) + H+ + Hexadecanoate (n-C16:0) | periplasm | - | - | -
Lysophospholipase L1 (2-acylglycerophosphoethanolamine, n-C16:0) (periplasm) | 1-Acyl-sn-glycero-3-phosphoethanolamine (n-C16:0) + H2O => Sn-Glycero-3-phosphoethanolamine + H+ + Hexadecanoate (n-C16:0) | periplasm | - | WP_084712380.1 | -
Phospholipase A2 (phosphatidylethanolamine, n-C18:0) (periplasm) | H2O + Phosphatidylethanolamine (dioctadecanoyl, n-C18:0) => 1-Acyl-sn-glycero-3-phosphoethanolamine (n-C18:0) + H+ + Octadecanoate (n-C18:0) | periplasm | - | - | -
Lysophospholipase L1 (2-acylglycerophosphoethanolamine, n-C18:0) (periplasm) | 1-Acyl-sn-glycero-3-phosphoethanolamine (n-C18:0) + H2O => Sn-Glycero-3-phosphoethanolamine + H+ + Octadecanoate (n-C18:0) | periplasm | - | WP_084712380.1 | -
Phospholipase A2 (phosphatidylethanolamine, n-C18:1) (periplasm) | H2O + Phosphatidylethanolamine (dioctadec-11-enoyl, n-C18:1) => 1-Acyl-sn-glycero-3-phosphoethanolamine (n-C18:1) + H+ + Octadecenoate (n-C18:1) | periplasm | - | - | -
Lysophospholipase L1 (2-acylglycerophosphoethanolamine, n-C18:1) (periplasm) | 1-Acyl-sn-glycero-3-phosphoethanolamine (n-C18:1) + H2O => Sn-Glycero-3-phosphoethanolamine + H+ + Octadecenoate (n-C18:1) | periplasm | - | WP_084712380.1 | -

Genes: WP_084712312.1, WP_048847936.1, WP_048847867.1, WP_084712047.1, WP_084712209.1, WP_048846314.1, WP_084712110.1, WP_048849847.1, WP_048850524.1, WP_048850836.1, WP_048848855.1, WP_048848314.1, WP_084712198.1, WP_048849959.1, WP_084712108.1, WP_084712380.1, WP_048851101.1, WP_048847147.1, WP_048848066.1, WP_084712079.1